One subsystem of Corynebacterium-Pseudopelargi (paromita98/RECONSTRUCTION-OF-GENOME-SCALE-METABOLIC-MODEL), a genome-scale metabolic model of Corynebacterium pseudopelargi: 21 reactions and 3 genes.

1. Ethanol:NAD+ oxidoreductase, EC 1.1.1.1
   NAD + Ethanol <=> H+ + NADH + Acetaldehyde  (cytosol)

2. Glycerol:NAD+ oxidoreductase, EC 1.1.1.21, 1.1.1.139
   NAD + Glycerol <=> H+ + NADH + D-Glyceraldehyde  (cytosol)
   Genes: NZ_CP033898_1_1696358_1695549

3. L-Leucine:2-oxoglutarate aminotransferase, EC 2.6.1.42
   2-Oxoglutarate + L-Leucine <=> L-Glutamate + 4MOP  (cytosol)
   Genes: NZ_CP033898_1_774040_775125

4. L-Valine:2-oxoglutarate aminotransferase, EC 2.6.1.42
   2-Oxoglutarate + L-Valine <=> L-Glutamate + 3-Methyl-2-oxobutanoate  (cytosol)
   Genes: NZ_CP033898_1_774040_775125

5. L-Isoleucine:2-oxoglutarate aminotransferase, EC 2.6.1.42
   2-Oxoglutarate + L-Isoleucine <=> L-Glutamate + 3MOP  (cytosol)
   Genes: NZ_CP033898_1_774040_775125

6. (3S)-3-Methyl-2-oxopentanoate carboxy-lyase, EC 4.1.1.72
   H+ + 3MOP => CO2 + 2-Methylbutanal  (cytosol)

7. Retinol:NAD+ oxidoreductase, EC 1.1.1.105
   NAD + Retinol <=> H+ + NADH + Retinal  (cytosol)
   Genes: NZ_CP033898_1_7970_8752

8. Propane-1,3-diol:NAD+ 1-oxidoreductase, EC 1.1.1.1
   H+ + NADH + Propanal <=> NAD + Optal  (cytosol)

9. Phenylethylalcohol:NAD+ oxidoreductase, EC 1.1.1.90
   NAD + 2-phenylethanol <=> H+ + NADH + alpha-Tolualdehyde  (cytosol)

10. 4-Hydroxyphenylethanol:NAD+ oxidoreductase, EC 1.1.1.90
   NAD + Tyrosol <=> H+ + NADH + 4-Hydroxyphenylacetaldehyde  (cytosol)

11. rxn03282, EC 1.1.1.1
   NAD + 5beta-Cholestane-3alpha,7alpha,26-triol <=> H+ + NADH + 3alpha,7alpha-Dihydroxy-5beta-cholestan-26-al  (cytosol)

12. 3,4-Dihydroxyphenylethyleneglycol:NAD+ oxidoreductase, EC 1.1.1.1
   NAD + 3,4-Dihydroxyphenylethyleneglycol <=> H+ + NADH + 3,4-Dihydroxymandelaldehyde  (cytosol)

13. 3-Methylbutanol:NAD(P) oxidoreductase, EC 1.1.1.1
   NAD + Isoamyl alcohol <=> H+ + NADH + 3-Methylbutanal  (cytosol)

14. 1-hydroxymethylnaphthalene:NAD+ oxidoreductase, EC 1.1.1.1
   NAD + 1-Naphthalenemethanol <=> H+ + NADH + 1-Naphthaldehyde  (cytosol)

15. (2-naphthyl)methanol:NAD+ oxidoreductase, EC 1.1.1.1
   NAD + (2-Naphthyl)methanol <=> H+ + NADH + 2-Naphthaldehyde  (cytosol)

16. Trichloroethanol:NAD+ oxidoreductase, EC 1.1.1.1
   H+ + NADH + Chloral hydrate => H2O + NAD + Trichloroethanol  (cytosol)

17. alcophosphamide:NAD+ oxidoreductase, EC 1.1.1.1
   H+ + NADH + Aldophosphamide <=> NAD + Alcophosphamide  (cytosol)

18. 2-phenyl-1,3-propanediol monocarbamate:NAD+ oxidoreductase, EC 1.1.1.1
   NAD + 2-Phenyl-1,3-propanediol monocarbamate <=> H+ + NADH + 3-Carbamoyl-2-phenylpropionaldehyde  (cytosol)

19. 4-hydroxy-5-phenyltetrahydro-1,3-oxazin-2-one:NAD+ oxidoreductase, EC 1.1.1.1
   NAD + 4-Hydroxy-5-phenyltetrahydro-1,3-oxazin-2-one <=> H+ + NADH + 5-Phenyl-1,3-oxazinane-2,4-dione  (cytosol)

20. trans-3-Chloro-2-propene-1-ol:NAD+ oxidoreductase, EC 1.1.1.1
   NAD + trans-3-Chloro-2-propene-1-ol <=> H+ + NADH + 3-Chloroallyl aldehyde  (cytosol)

21. cis-3-Chloro-2-propene-1-ol:NAD+ oxidoreductase, EC 1.1.1.1
   NAD + cis-3-Chloro-2-propene-1-ol <=> H+ + NADH + cis-3-Chloroallyl aldehyde  (cytosol)

Subsystem: L-leucine degradation III